A KEGG organism pathway
Organism: Pseudovibrio brasiliensis (Prokaryotes > Bacteria > Alphaproteobacteria > Pseudovibrio)
Projected from a reference pathway through KEGG orthologs, so not all of it need apply to this organism.
Only part of this genome's gene assignments is listed here.

[Reaction sequence 1 (genes listed for only part of it)]
1) IMP => Xanthosine 5'-phosphate. Reaction R01130.
2) Xanthosine 5'-phosphate => GMP. ATP + Xanthosine 5'-phosphate + Ammonia <=> AMP + Diphosphate + GMP (R01230, EC 6.3.5.2). Catalysed by GMP synthase (glutamine-hydrolysing): guaA (KGB56_09040). Alternatively: ATP + Xanthosine 5'-phosphate + L-Glutamine + H2O <=> AMP + Diphosphate + GMP + L-Glutamate (R01231, EC 6.3.5.2). Catalysed by GMP synthase (glutamine-hydrolysing): guaA.
3) GMP <=> GDP. Reaction R00332.
4) GDP <=> GTP. ATP + GDP <=> ADP + GTP (R00330, EC 2.7.4.6). Catalysed by nucleoside-diphosphate kinase: ndk (KGB56_09250).

[Further reactions]
* 5'-Phosphoribosyl-N-formylglycinamide => 2-(Formamido)-N1-(5'-phosphoribosyl)acetamidine. ATP + 5'-Phosphoribosyl-N-formylglycinamide + L-Glutamine + H2O <=> ADP + Orthophosphate + 2-(Formamido)-N1-(5'-phosphoribosyl)acetamidine + L-Glutamate (R04463, EC 6.3.5.3). Catalysed by phosphoribosylformylglycinamidine synthase subunit PurL: purL (KGB56_15105).
* 1-(5'-Phosphoribosyl)-5-amino-4-imidazolecarboxamide => 1-(5'-Phosphoribosyl)-5-formamido-4-imidazolecarboxamide. 10-Formyltetrahydrofolate + 1-(5'-Phosphoribosyl)-5-amino-4-imidazolecarboxamide <=> Tetrahydrofolate + 1-(5'-Phosphoribosyl)-5-formamido-4-imidazolecarboxamide (R04560, EC 2.1.2.3). Catalysed by phosphoribosylaminoimidazolecarboxamide formyltransferase / IMP cyclohydrolase: purH (KGB56_21120).
* 1-(5'-Phosphoribosyl)-5-formamido-4-imidazolecarboxamide <=> IMP. IMP + H2O <=> 1-(5'-Phosphoribosyl)-5-formamido-4-imidazolecarboxamide (R01127, EC 3.5.4.10). Catalysed by phosphoribosylaminoimidazolecarboxamide formyltransferase / IMP cyclohydrolase: purH.
* ADP <=> ATP. ATP + NDP <=> ADP + Nucleoside triphosphate (R00331, EC 2.7.4.6). Catalysed by nucleoside-diphosphate kinase: ndk.
* Hypoxanthine => IMP. IMP + Diphosphate <=> Hypoxanthine + 5-Phospho-alpha-D-ribose 1-diphosphate (R01132, EC 2.4.2.8). Catalysed by hypoxanthine phosphoribosyltransferase: hpt (KGB56_21225).
* dADP <=> dATP. ATP + dADP <=> ADP + dATP (R01137, EC 2.7.4.6). Catalysed by nucleoside-diphosphate kinase: ndk.
* Xanthine => Xanthosine 5'-phosphate. Xanthosine 5'-phosphate + Diphosphate <=> Xanthine + 5-Phospho-alpha-D-ribose 1-diphosphate (R02142, EC 2.4.2.8). Catalysed by hypoxanthine phosphoribosyltransferase: hpt.
* ATP => AMP. ATP + H2O <=> AMP + Diphosphate (R00087, EC 3.6.1.9). Catalysed by nucleoside triphosphate diphosphatase: mazG (KGB56_11280).
* Guanine => GMP. GMP + Diphosphate <=> Guanine + 5-Phospho-alpha-D-ribose 1-diphosphate (R01229, EC 2.4.2.8). Catalysed by hypoxanthine phosphoribosyltransferase: hpt.
* dGDP <=> dGTP. ATP + dGDP <=> ADP + dGTP (R01857, EC 2.7.4.6). Catalysed by nucleoside-diphosphate kinase: ndk.
* dZDP => dZTP. dZDP + ATP <=> dZTP + ADP (R12853, EC 2.7.4.6). Catalysed by nucleoside-diphosphate kinase: ndk.
* GTP => GMP. GTP + H2O <=> GMP + Diphosphate (R00426, EC 3.6.1.9). Catalysed by nucleoside triphosphate diphosphatase: mazG.
* IDP <=> ITP. ATP + IDP <=> ADP + ITP (R00722, EC 2.7.4.6). Catalysed by nucleoside-diphosphate kinase: ndk.
* ITP => IMP. ITP + H2O <=> IMP + Diphosphate (R00720, EC 3.6.1.66, 3.6.1.8). Catalysed by nucleoside triphosphate diphosphatase: mazG.
* dIDP <=> dITP. ATP + dIDP <=> ADP + dITP (R03530, EC 2.7.4.6). Catalysed by nucleoside-diphosphate kinase: ndk.
* Sulfate => Adenylyl sulfate. ATP + Sulfate <=> Diphosphate + Adenylyl sulfate (R00529, EC 2.7.7.4). Catalysed by sulfate adenylyltransferase subunit 2: cysD (KGB56_10985).

This pathway is Purine metabolism - Pseudovibrio brasiliensis.
KEGG pathway pbri00230
Class: Metabolism > Nucleotide metabolism

[Modules complete in this genome]
* De novo purine biosynthesis, PRPP + glutamine => IMP (M00048)
